Organism: Rattus norvegicus (translated from human by orthology)

Regulation collected from pathway and interaction resources:
A0A0G2JSI8 regulates transcription of [this gene product] [HTRIdb; PMID 20610535]
Foxp3 regulates transcription of [this gene product] [HTRIdb; PMID 20554955]

Target: Pigv
Identifier: Q5KR61
Protein name: GPI alpha-1,6-mannosyltransferase 2